C5-Branched dibasic acid metabolism - Tatumella ptyseos
KEGG pathway tpty00660
Organism: Tatumella ptyseos (Prokaryotes > Bacteria > Enterobacteria > Tatumella)
Derived from the reference map by orthology, which does not show that the pathway is active here.
Class: Metabolism > Carbohydrate metabolism

## Isoleucine biosynthesis, pyruvate => 2-oxobutanoate (module M00535, partly present)
(1) Pyruvate => (R)-2-Methylmalate. Reaction R07399. No gene is listed for this step.
(2) (R)-2-Methylmalate <=> 2-Methylmaleate. (R)-2-Methylmalate <=> 2-Methylmaleate + H2O (R03896, EC 4.2.1.35). Catalysed by 3-isopropylmalate/(R)-2-methylmalate dehydratase large subunit: leuC1 (NCTC11468_03111); 3-isopropylmalate/(R)-2-methylmalate dehydratase small subunit: leuD1 (NCTC11468_03112).
(3) 2-Methylmaleate <=> D-erythro-3-Methylmalate. 2-Methylmaleate + H2O <=> D-erythro-3-Methylmalate (R03898, EC 4.2.1.35). Catalysed by 3-isopropylmalate/(R)-2-methylmalate dehydratase large subunit: leuC1; 3-isopropylmalate/(R)-2-methylmalate dehydratase small subunit: leuD1.
(4) D-erythro-3-Methylmalate <=> 2-Oxobutanoate. 2-Oxobutanoate + CO2 + NADH + H+ <=> D-erythro-3-Methylmalate + NAD+ (R00994, EC 1.1.1.85). Catalysed by 3-isopropylmalate dehydrogenase: leuB (NCTC11468_03110).

## Further reactions
- Pyruvate => (S)-2-Acetolactate. (S)-2-Acetolactate + CO2 <=> 2 Pyruvate (R00226, EC 2.2.1.6). Catalysed by acetolactate synthase I/II/III large subunit: budB_2 (NCTC11468_01663), budB_3 (NCTC11468_01667), ilvI (NCTC11468_03107), ilvG (NCTC11468_03654); acetolactate synthase I/III small subunit: ilvH (NCTC11468_03106); acetolactate synthase II small subunit: ilvM (NCTC11468_03653).
- (S)-2-Acetolactate => (R)-Acetoin. (S)-2-Acetolactate <=> (R)-Acetoin + CO2 (R02948, EC 4.1.1.5). Catalysed by acetolactate decarboxylase: aldB (NCTC11468_01664).
- Itaconate <=> Itaconyl-CoA. ATP + Itaconate + CoA <=> ADP + Orthophosphate + Itaconyl-CoA (R02404, EC 6.2.1.5). Catalysed by succinyl-CoA synthetase alpha subunit: sucD (NCTC11468_01217); succinyl-CoA synthetase beta subunit: sucC_1 (NCTC11468_01215).
